Organism: Setaria viridis
Source: PlantRegMap
Method: promoter scan with the factor's binding motif, no further support

Genes with the motif in their promoter (207):
Sevir.5G017100, Sevir.2G036300, Sevir.8G166600, Sevir.9G563300, Sevir.6G205500, Sevir.6G139800, Sevir.2G003600, Sevir.4G275600, Sevir.2G450000, Sevir.5G059700, Sevir.7G302600, Sevir.9G324500, Sevir.3G106800, Sevir.2G395200, Sevir.5G115600, Sevir.9G239000, Sevir.7G175500, Sevir.5G394900, Sevir.2G384200, Sevir.8G103100, Sevir.4G273100, Sevir.3G332500, Sevir.2G266600, Sevir.8G191600, Sevir.4G288600,
Sevir.6G077100, Sevir.9G194300, Sevir.9G344100, Sevir.8G033400, Sevir.9G394700, Sevir.9G150100, Sevir.1G328000, Sevir.8G072400, Sevir.8G229000, Sevir.5G323000, Sevir.8G069200, Sevir.6G071500, Sevir.3G349100, Sevir.9G314800, Sevir.9G080900, Sevir.2G092900, Sevir.1G335700, Sevir.9G393200, Sevir.1G065700, Sevir.9G034500, Sevir.2G156800, Sevir.6G080700, Sevir.5G079900, Sevir.3G208200, Sevir.3G385300,
Sevir.8G209200, Sevir.1G026700, Sevir.5G227800, Sevir.7G259800, Sevir.8G120000, Sevir.6G094300, Sevir.5G092700, Sevir.1G266200, Sevir.3G018300, Sevir.3G317300, Sevir.9G123300, Sevir.1G059500, Sevir.9G227000, Sevir.9G516200, Sevir.4G132400, Sevir.7G106700, Sevir.3G260300, Sevir.1G304000, Sevir.7G142300, Sevir.4G090800, Sevir.5G148100, Sevir.5G305900, Sevir.3G384400, Sevir.7G318100, Sevir.9G414900,
Sevir.8G040900, Sevir.6G192900, Sevir.5G115100, Sevir.7G084600, Sevir.5G063800, Sevir.5G318800, Sevir.8G202500, Sevir.9G192800, Sevir.5G197400, Sevir.9G236400, Sevir.5G439300, Sevir.4G195200, Sevir.2G243000, Sevir.5G199700, Sevir.1G134300, Sevir.4G091000, Sevir.1G072100, Sevir.5G237000, Sevir.5G470300, Sevir.3G112100, Sevir.5G214000, Sevir.1G354400, Sevir.2G367500, Sevir.4G063800, Sevir.4G176000,
Sevir.3G269600, Sevir.5G058000, Sevir.1G242000, Sevir.6G016700, Sevir.9G336900, Sevir.7G074800, Sevir.4G212800, Sevir.2G321800, Sevir.2G113600, Sevir.3G119300, Sevir.5G034500, Sevir.8G230200, Sevir.1G130800, Sevir.3G139700, Sevir.3G237200, Sevir.6G181100, Sevir.2G356200, Sevir.4G240100, Sevir.5G030800, Sevir.9G225000, Sevir.5G392300, Sevir.4G245400, Sevir.5G126300, Sevir.9G553800, Sevir.3G346900,
Sevir.6G049700, Sevir.9G088700, Sevir.6G025300, Sevir.7G315500, Sevir.7G190700, Sevir.3G402900, Sevir.1G300400, Sevir.2G263300, Sevir.3G016000, Sevir.9G086300, Sevir.4G219000, Sevir.1G104000, Sevir.7G126600, Sevir.3G018200, Sevir.6G257100, Sevir.6G053600, Sevir.3G384900, Sevir.2G407500, Sevir.4G108600, Sevir.1G172600, Sevir.4G192100, Sevir.5G152800, Sevir.9G232700, Sevir.9G433100, Sevir.3G306300,
Sevir.9G333000, Sevir.7G223800, Sevir.1G064200, Sevir.3G175100, Sevir.1G025500, Sevir.9G489900, Sevir.4G250500, Sevir.1G232200, Sevir.3G301100, Sevir.3G092200, Sevir.2G453900, Sevir.9G416000, Sevir.7G212300, Sevir.4G066800, Sevir.4G291600, Sevir.9G080800, Sevir.9G024600, Sevir.2G258700, Sevir.9G308700, Sevir.9G268900, Sevir.1G103600, Sevir.8G233100, Sevir.3G126800, Sevir.3G325300, Sevir.9G213300,
Sevir.1G295400, Sevir.4G123000, Sevir.2G082800, Sevir.3G163500, Sevir.5G197000, Sevir.3G041000, Sevir.6G053700, Sevir.1G332400, Sevir.3G063500, Sevir.7G006300, Sevir.5G358600, Sevir.3G071800, Sevir.4G021300, Sevir.9G097400, Sevir.6G018400, Sevir.7G008300, Sevir.1G156400, Sevir.4G001900, Sevir.4G225100, Sevir.3G145000, Sevir.9G188800, Sevir.1G244700, Sevir.8G040300, Sevir.1G276900, Sevir.5G268700,
Sevir.9G225600, Sevir.8G115700, Sevir.4G036700, Sevir.5G261800, Sevir.9G135000, Sevir.1G062800, Sevir.4G267400

Regulon: Sevir.3G028900 targets
